Succinyl-CoA degradation in Ramazzottius varieornatus

Class: Ketone metabolism. Proteins placed by automatic annotation (unreviewed entries).

Sub-pathway: acetoacetyl-CoA from succinyl-CoA
Step 1 of 1: 3-oxoacid CoA-transferase (EC 2.8.3.5). Genes: RvY_11967-1 (RvY_11967, A0A1D1VHW5), RvY_11963-1 (RvY_11963, A0A1D1VHX9)
  a 3-oxo acid + succinyl-CoA = a 3-oxoacyl-CoA + succinate [RHEA:24564]
